Organism: Solilutibacter tolerans. Proteins placed by automatic annotation (unreviewed entries).

Sub-pathway: glutathione from L-cysteine and L-glutamate
Step 2 of 2: glutathione synthase (EC 6.3.2.3). Genes: gshB (SAMN05421546_1499, A0A1N6TYE5)
  gamma-L-glutamyl-L-cysteine + glycine + ATP = glutathione + ADP + phosphate + H(+) [RHEA:13557]

Pathway: glutathione biosynthesis (sulfur metabolism) in Solilutibacter tolerans.
